A KEGG organism pathway
Organism: Streptomyces rutgersensis (Prokaryotes > Bacteria > Actinomycetota > Streptomyces)
Genes are placed on KEGG's reference pathway by orthology. The organism may not use every step.

[Genes]
* rpoB (F0345_10870): DNA-directed RNA polymerase subunit beta [K03043; EC 2.7.7.6]
* F0345_10865: DNA-directed RNA polymerase subunit beta' [K03046; EC 2.7.7.6]
* F0345_10655: DNA-directed RNA polymerase subunit alpha [K03040; EC 2.7.7.6]
* F0345_03415: DNA-directed RNA polymerase subunit omega [K03060; EC 2.7.7.6]

Name of this pathway: RNA polymerase - Streptomyces rutgersensis
KEGG pathway srug03020
Class: Genetic Information Processing > Transcription
